FoF1-type ATP synthase in Phytobacter MRY16-398

Genome GCF_003925915.1 (Gammaproteobacteria); 8 of 12 orthologous groups present.

- AtpA, FoF1-type ATP synthase, alpha subunit (COG0056; EC 7.1.2.2): MRY16398_RS28800 (WP_039080004.1, 513 aa)
- AtpD, FoF1-type ATP synthase, beta subunit (COG0055; EC 7.1.2.2): MRY16398_RS28810 (WP_039080006.1, 460 aa)
- AtpG, FoF1-type ATP synthase, gamma subunit (COG0224; EC 7.1.2.2): MRY16398_RS28805 (WP_039080005.1, 287 aa)
- AtpH, FoF1-type ATP synthase, delta subunit (COG0712; EC 7.1.2.2): MRY16398_RS28795 (WP_039080003.1, 177 aa)
- AtpC, FoF1-type ATP synthase, epsilon subunit (COG0355; EC 7.1.2.2): MRY16398_RS28815 (WP_039080007.1, 139 aa)
- AtpB, FoF1-type ATP synthase, membrane subunit a (COG0356; EC 7.1.2.2): MRY16398_RS28780 (WP_039080002.1, 272 aa)
- AtpF, FoF1-type ATP synthase, membrane subunit b or b' (COG0711; EC 7.1.2.2): MRY16398_RS28790 (WP_007369369.1, 156 aa)
- AtpI, FoF1-type ATP synthase accessory protein AtpI (COG3312; EC 7.1.2.2): MRY16398_RS28775 (WP_039080001.1, 126 aa)
Not found in this genome: AtpE (COG0636), AtpZ (COG5336), Atp1 (COG5756), AtpR (COG5757)
